# Oxidative phosphorylation - Vibrio iocasae
KEGG pathway vic00190
Organism: Vibrio iocasae (Prokaryotes > Bacteria > other Gammaproteobacteria > Vibrio)
Genes are placed on KEGG's reference pathway by orthology. The organism may not use every step.
Only part of this genome's gene assignments is listed here.
Class: Metabolism > Energy metabolism

## Reactions
* Succinate + Quinone => Fumarate + Hydroquinone. Quinone + Succinate <=> Hydroquinone + Fumarate (R02164, EC 1.3.5.1). Catalysed by succinate dehydrogenase flavoprotein subunit: sdhA (SNR28_13830); succinate dehydrogenase membrane anchor subunit: sdhD (SNR28_13825); succinate dehydrogenase flavoprotein subunit: frdA (SNR28_08300), frdA (SNR28_14060), frdA (SNR28_25090); succinate dehydrogenase iron-sulfur subunit: SNR28_25095; succinate dehydrogenase subunit C: frdC (SNR28_08310), frdC (SNR28_14070), frdC (SNR28_25100); succinate dehydrogenase subunit D: frdD (SNR28_08315), frdD (SNR28_14075), frdD (SNR28_25105).

## Other genes on the map
* ccoN (SNR28_17890): cytochrome c oxidase cbb3-type subunit I [K00404; EC 7.1.1.9]
* ccoO (SNR28_17895): cytochrome c oxidase cbb3-type subunit II [K00405]
* ccoP (SNR28_17905): cytochrome c oxidase cbb3-type subunit III [K00406]
* petA (SNR28_23960): ubiquinol-cytochrome c reductase iron-sulfur subunit [K00411; EC 7.1.1.8]
* cydX (SNR28_15265): cytochrome bd-I ubiquinol oxidase subunit X [K00424; EC 7.1.1.7]
* cydA (SNR28_15255): cytochrome bd ubiquinol oxidase subunit I [K00425; EC 7.1.1.7]
* cydB (SNR28_15260): cytochrome bd ubiquinol oxidase subunit II [K00426; EC 7.1.1.7]
* ppk1 (SNR28_12260): polyphosphate kinase [K00937; EC 2.7.4.1]
* atpB (SNR28_26745): F-type H+-transporting ATPase subunit a [K02108]
* atpF (SNR28_26735): F-type H+-transporting ATPase subunit b [K02109]
* atpE (SNR28_26740): F-type H+-transporting ATPase subunit c [K02110]
* atpA (SNR28_26725): F-type H+/Na+-transporting ATPase subunit alpha [K02111; EC 7.1.2.2, 7.2.2.1]
* atpD (SNR28_26715): F-type H+/Na+-transporting ATPase subunit beta [K02112; EC 7.1.2.2, 7.2.2.1]
* atpH (SNR28_26730): F-type H+-transporting ATPase subunit delta [K02113]
* atpG (SNR28_26720): F-type H+-transporting ATPase subunit gamma [K02115]
* cyoE (SNR28_20315): heme o synthase [K02257; EC 2.5.1.141]
* ctaD (SNR28_20275): cytochrome c oxidase subunit I [K02274; EC 7.1.1.9]
* coxB (SNR28_20270): cytochrome c oxidase subunit II [K02275; EC 7.1.1.9]
* ppk2 (SNR28_12290): polyphosphate kinase [K22468; EC 2.7.4.34]

## Modules complete in this genome
* Fumarate reductase, prokaryotes (M00150)
* Cytochrome c oxidase, cbb3-type (M00156)
* Cytochrome bd ubiquinol oxidase (M00153)
* Succinate dehydrogenase, prokaryotes (M00149)
* Cytochrome bc1 complex respiratory unit (M00151)
* Cytochrome c oxidase, prokaryotes (M00155)
* F-type ATPase, prokaryotes and chloroplasts (M00157)
